Organism: Meinhardsimonia xiamenensis. Proteins placed by automatic annotation (unreviewed entries).

Sub-pathway: L-tryptophan from chorismate
Step 1 of 5: anthranilate synthase (EC 4.1.3.27). Genes: trpE (SAMN05216257_102377, A0A1G9B2P0)
  chorismate + L-glutamine = anthranilate + pyruvate + L-glutamate + H(+) [RHEA:21732]
Step 2 of 5: anthranilate phosphoribosyltransferase (EC 2.4.2.18). Genes: trpD (SAMN05216257_102374, A0A1G9B2B5)
  N-(5-phospho-beta-D-ribosyl)anthranilate + diphosphate = 5-phospho-alpha-D-ribose 1-diphosphate + anthranilate [RHEA:11768]
Step 3 of 5: phosphoribosylanthranilate isomerase (EC 5.3.1.24). Genes: trpF (SAMN05216257_101592, A0A1G8Z5X8)
  N-(5-phospho-beta-D-ribosyl)anthranilate = 1-(2-carboxyphenylamino)-1-deoxy-D-ribulose 5-phosphate [RHEA:21540]
Step 4 of 5: indole-3-glycerol-phosphate synthase (EC 4.1.1.48). Genes: trpC (SAMN05216257_103155, A0A1G9CLJ2)
  1-(2-carboxyphenylamino)-1-deoxy-D-ribulose 5-phosphate + H(+) = (1S,2R)-1-C-(indol-3-yl)glycerol 3-phosphate + CO2 + H2O [RHEA:23476]
Step 5 of 5: tryptophan synthase (EC 4.2.1.20). Genes: trpA (SAMN05216257_101601, A0A1G8Z6Y0), trpB (SAMN05216257_101593, A0A1G8Z721)
  (1S,2R)-1-C-(indol-3-yl)glycerol 3-phosphate + L-serine = D-glyceraldehyde 3-phosphate + L-tryptophan + H2O [RHEA:10532]

Pathway: L-tryptophan biosynthesis (amino-acid biosynthesis) in Meinhardsimonia xiamenensis.
